Nucleotide Metabolism in Lactobacillus uvarum DSM 19971
Subsystem of EMBL GEMs Lactobacillus uvarum DSM 19971, a genome-scale metabolic model of Lactobacillus uvarum DSM 19971. It holds 3 reactions and 3 genes.
The model file names no subsystems; reactions are grouped by the subsystem or pathway that their identifiers have in BiGG, VMH, KEGG or MetaCyc, so a group may be only a fragment of its pathway.

- AMP + Inorganic triphosphate ⇌ ADP + Diphosphate in the cytosol. Adenylate kinase (Inorganic triphosphate) (EC 2.7.4.3), encoded by WP_057737894.1.
- CMP + H+ + H2O → Ammonium + UMP in the cytosol. CMP deaminase (EC 3.5.4.12), encoded by WP_057736052.1.
- ATP + Ammonium + UTP → ADP + CTP + 2 H+ + Phosphate in the cytosol. CTP synthase  NH3 (EC 6.3.4.2), encoded by WP_057736743.1.

Genes: WP_057737894.1, WP_057736052.1, WP_057736743.1